Organism: Medicago truncatula
Source: MapMan bin assignment (PLAZA 5.0)

Genes assigned to this bin (2):
- Medtr3g073140
- Medtr4g081120

MapMan bin: Protein biosynthesis > organelle machinery > mitochondrial ribosome > small ribosomal subunit proteome > component mtRPS13 or psRPS13
Identifier: 17.7.1.2.11
Parent bin: Protein biosynthesis > organelle machinery > mitochondrial ribosome > small ribosomal subunit proteome
